Organism: Natranaerobius trueperi. Proteins placed by automatic annotation (unreviewed entries).

Sub-pathway: 5-phospho-alpha-D-ribose 1-diphosphate from D-ribose 5-phosphate (route I)
Step 1 of 1: ribose-phosphate diphosphokinase (EC 2.7.6.1). Genes: prs (CDO51_07525, A0A226BY17)
  D-ribose 5-phosphate + ATP = 5-phospho-alpha-D-ribose 1-diphosphate + AMP + H(+) [RHEA:15609]

Not placed at a step:
Member: phosphopentomutase (EC 5.4.2.7). Genes: deoB (CDO51_05355, A0A226BYQ2)
  2-deoxy-alpha-D-ribose 1-phosphate = 2-deoxy-D-ribose 5-phosphate [RHEA:27658]
  alpha-D-ribose 1-phosphate = D-ribose 5-phosphate [RHEA:18793]

Pathway: 5-phospho-alpha-D-ribose 1-diphosphate biosynthesis (metabolic intermediate biosynthesis) in Natranaerobius trueperi.
